Protoporphyrin-IX biosynthesis in Mesorhizobium alhagi CCNWXJ12-2

Class: Porphyrin-containing compound metabolism. Proteins placed by automatic annotation (unreviewed entries).

Sub-pathway: 5-aminolevulinate from glycine
Step 1 of 1: 5-aminolevulinate synthase (EC 2.3.1.37). Genes: MAXJ12_10807 (H0HPT1)
  succinyl-CoA + glycine + H(+) = 5-aminolevulinate + CO2 + CoA [RHEA:12921]

Sub-pathway: coproporphyrinogen-III from 5-aminolevulinate
Step 1 of 4: porphobilinogen synthase (EC 4.2.1.24). Genes: MAXJ12_15579 (H0HSH7), MAXJ12_15584 (H0HSH8)
  2 5-aminolevulinate = porphobilinogen + 2 H2O + H(+) [RHEA:24064]
Step 2 of 4: hydroxymethylbilane synthase (EC 2.5.1.61). Genes: hemC (MAXJ12_04809, H0HLF1)
  4 porphobilinogen + H2O = hydroxymethylbilane + 4 NH4(+) [RHEA:13185]
Step 3 of 4: uroporphyrinogen-III synthase (EC 4.2.1.75). Genes: MAXJ12_04804 (H0HLF0)
  hydroxymethylbilane = uroporphyrinogen III + H2O [RHEA:18965]
Step 4 of 4: uroporphyrinogen decarboxylase (EC 4.1.1.37). Genes: hemE (MAXJ12_03937, H0HKX9)
  uroporphyrinogen III + 4 H(+) = coproporphyrinogen III + 4 CO2 [RHEA:19865]

Sub-pathway: protoporphyrinogen-IX from coproporphyrinogen-III (AdoMet route)
Step 1 of 1: coproporphyrinogen dehydrogenase (EC 1.3.98.3). Genes: MAXJ12_24252 (H0HXD1), MAXJ12_35866 (H0I3V6)
  coproporphyrinogen III + 2 S-adenosyl-L-methionine = protoporphyrinogen IX + 2 5'-deoxyadenosine + 2 L-methionine + 2 CO2 [RHEA:15425]

Sub-pathway: protoporphyrinogen-IX from coproporphyrinogen-III (O2 route)
Step 1 of 1: coproporphyrinogen oxidase (EC 1.3.3.3). Genes: hemF (MAXJ12_09703, H0HP63)
  coproporphyrinogen III + O2 + 2 H(+) = protoporphyrinogen IX + 2 CO2 + 2 H2O [RHEA:18257]

Sub-pathway: protoporphyrin-IX from protoporphyrinogen-IX
Step 1 of 1. Genes: MAXJ12_03942 (H0HKY0)
  protoporphyrinogen IX + 3 A = protoporphyrin IX + 3 AH2 [RHEA:62000]
